Organism: Chenopodium quinoa
Source: MapMan bin assignment (PLAZA 5.0)

Ribokinase (3):
AUR62019675, AUR62019676, LOC110694072

MapMan bin: Carbohydrate metabolism > ribose metabolism
Identifier: 3.8
Parent bin: Carbohydrate metabolism
Child terms with annotated genes: Carbohydrate metabolism > ribose metabolism > ribokinase (3)
